# CBLIF
Organism: Canis lupus familiaris
Protein name: Cobalamin binding intrinsic factor

Receptors in cell-cell communication lists:
CUBN (Cubilin): listed by ConnectomeDB2025; inferred from the human pair; PMID 9572993